L-proline biosynthesis in Saccharothrix australiensis

Class: Amino-acid biosynthesis. Proteins placed by automatic annotation (unreviewed entries).

Sub-pathway: L-glutamate 5-semialdehyde from L-glutamate
Step 1 of 2: glutamate 5-kinase (EC 2.7.2.11). Genes: proB (C8E97_1660, A0A495VUS9)
  L-glutamate + ATP = L-glutamyl 5-phosphate + ADP [RHEA:14877]
Step 2 of 2: glutamate-5-semialdehyde dehydrogenase (EC 1.2.1.41). Genes: proA (C8E97_1664, A0A495VWZ3)
  L-glutamate 5-semialdehyde + phosphate + NADP(+) = L-glutamyl 5-phosphate + NADPH + H(+) [RHEA:19541]

Sub-pathway: L-proline from L-glutamate 5-semialdehyde
Step 1 of 1: pyrroline-5-carboxylate reductase (EC 1.5.1.2). Genes: proC (C8E97_6649, A0A495W9T9)
  L-proline + NAD(+) = (S)-1-pyrroline-5-carboxylate + NADH + 2 H(+) [RHEA:14105]
  L-proline + NADP(+) = (S)-1-pyrroline-5-carboxylate + NADPH + 2 H(+) [RHEA:14109]

Not placed at a step:
Other members. Genes: C8E97_2073 (A0A495W0V8)
